One subsystem of EMBL GEMs Amycolatopsis taiwanensis DSM 45107, a genome-scale metabolic model of Amycolatopsis taiwanensis DSM 45107: 11 reactions and 2 genes.
The model file names no subsystems; reactions are grouped by the subsystem or pathway that their identifiers have in BiGG, VMH, KEGG or MetaCyc, so a group may be only a fragment of its pathway.

1. FASm220
   3 H+ + (S)-Methylmalonyl-CoA + 2 NADPH + Arachidic acid => CO2 + CoA + H2O + 2 NADP+ + Methyl behenic acid  (cytosol)
   Genes: WP_027943371.1

2. FASm240
   3 H+ + (S)-Methylmalonyl-CoA + 2 NADPH + Methyl behenic acid => CO2 + CoA + H2O + 2 NADP+ + Dimethyl lignoceric acid  (cytosol)
   Genes: WP_027943371.1

3. FASm260
   3 H+ + (S)-Methylmalonyl-CoA + 2 NADPH + Dimethyl lignoceric acid => CO2 + CoA + H2O + 2 NADP+ + Tri-methyl hexacosanoate  (cytosol)
   Genes: WP_027943371.1

4. FASm280
   3 H+ + (S)-Methylmalonyl-CoA + 2 NADPH + Tri-methyl hexacosanoate => CO2 + CoA + H2O + 2 NADP+ + Tetra-methyl octacosanoate  (cytosol)
   Genes: WP_027943371.1

5. PDIMAS
   2 H+ + 2 Tetra-methyl octacosanoate + Phthiocerol A => 2 H2O + Phthiocerol dimycocerosate A (Mtb)  (cytosol)

6. GGLUCT2
   5 L Glutamyl L alanine => L-Alanine + 5-Oxoproline  (cytosol)

7. ARACHTA
   Acyl carrier protein + Arachidyl coenzyme A <=> CoA + Eicosanoyl-ACP (n-C20:0)  (cytosol)

8. PREPTHS
   14 H+ + 2 Malonyl-CoA + 2 (S)-Methylmalonyl-CoA + 10 NADPH + Eicosanoyl-ACP (n-C20:0) => 2 CO2 + 4 CoA + 5 H2O + 10 NADP+ + Phthiocerol precursor bound ACP  (cytosol)

9. PREPHACPH
   H2O + Phthiocerol precursor bound ACP => Acyl carrier protein + H+ + Phthiocerol precursor  (cytosol)
   Genes: WP_027944400.1

10. PHTHDLS
   H+ + Phthiocerol precursor => CO2 + Phthiodolone  (cytosol)

11. PHTHS
   S-Adenosyl-L-methionine + NADPH + Phthiodolone => S-Adenosyl-L-homocysteine + NADP+ + Phthiocerol A  (cytosol)

Genes: WP_027943371.1, WP_027944400.1

Subsystem: Membrane Metabolism